# Cytoskeleton organisation > plastid movement > WEB1-PMI2 actin filament reorganisation complex > component WEB1

Organism: Brachypodium distachyon
Source: MapMan bin assignment (PLAZA 5.0)

Genes assigned to this bin (2):
- LOC100844500 (protein WEAK CHLOROPLAST MOVEMENT UNDER BLUE LIGHT 1)
- LOC100844650 (protein WEAK CHLOROPLAST MOVEMENT UNDER BLUE LIGHT 1)

Identifier: 20.5.7.1
Parent bin: Cytoskeleton organisation > plastid movement > WEB1-PMI2 actin filament reorganisation complex
